IMP biosynthesis via de novo pathway in Plasmodium vinckei petteri

Class: Purine metabolism. Proteins placed by automatic annotation (unreviewed entries).

Sub-pathway: 5-amino-1-(5-phospho-D-ribosyl)imidazole-4-carboxamide from 5-amino-1-(5-phospho-D-ribosyl)imidazole-4-carboxylate
Step 2 of 2: adenylosuccinate lyase (EC 4.3.2.2). Genes: PVPCR_0300580 (W7AET2)
  (2S)-2-[5-amino-1-(5-phospho-beta-D-ribosyl)imidazole-4-carboxamido]succinate = 5-amino-1-(5-phospho-beta-D-ribosyl)imidazole-4-carboxamide + fumarate [RHEA:23920]
  N(6)-(1,2-dicarboxyethyl)-AMP = fumarate + AMP [RHEA:16853]
